L-cysteine biosynthesis in Aspergillus arachidicola

Class: Amino-acid biosynthesis. Proteins placed by automatic annotation (unreviewed entries).

Sub-pathway: L-cysteine from L-homocysteine and L-serine
Step 1 of 2: cystathionine beta-synthase (EC 4.2.1.22). Genes: AARAC_009245 (A0A2G7G0H8)
  L-homocysteine + L-serine = L,L-cystathionine + H2O [RHEA:10112]
